EMBL GEMs Flavobacterium gilvum EM1308: Butanoate metabolism
Organism: Flavobacterium gilvum EM1308
3 reactions and 4 genes.
The model file names no subsystems; reactions are grouped by the subsystem or pathway that their identifiers have in BiGG, VMH, KEGG or MetaCyc, so a group may be only a fragment of its pathway.

- NAD+ + R Acetoin → H+ + NADH + Diacetyl in the cytosol. Acetoin dehydrogenase (EC 1.1.1.303), encoded by WP_070261878.1.
- NADP+ + R Acetoin → H+ + NADPH + Diacetyl in the cytosol. Acetoin dehydrogenase, encoded by WP_070261878.1.
- CO2 + H2O ⇌ H+ + Bicarbonate in the cytosol. HCO3 equilibration reaction (EC 4.2.1.1), encoded by WP_035640127.1 or WP_035640191.1 or WP_051877803.1 (can also be spontaneous).